MapMan bin: Chromatin organisation > post-translational histone modification > histone lysine methylation > JmjC group histone demethylase activities > histone demethylase (PKDM7)
Species: Triticum aestivum
Database: MapMan bin assignment (PLAZA 5.0)
Identifier: 12.3.3.8.4
Parent bin: Chromatin organisation > post-translational histone modification > histone lysine methylation > JmjC group histone demethylase activities

Genes assigned to this bin (6):
LOC123043041, LOC123180747, LOC123070347, LOC123149162, LOC123116559, LOC123183333
